Fatty acid biosynthesis in Luminiphilus syltensis NOR5-1B

Class: Lipid metabolism. Proteins placed by automatic annotation (unreviewed entries).

Member: enoyl-[acyl-carrier-protein] reductase (NADH) (EC 1.3.1.9); trans-2-enoyl-CoA reductase (NAD(+)) (EC 1.3.1.44). Genes: fabV (NOR51B_1159, B8KWY0)
  a 2,3-saturated acyl-[ACP] + NAD(+) = a (2E)-enoyl-[ACP] + NADH + H(+) [RHEA:10240]
  a 2,3-saturated acyl-CoA + NAD(+) = a (2E)-enoyl-CoA + NADH + H(+) [RHEA:18177]
Member: 3-hydroxyacyl-[acyl-carrier-protein] dehydratase (EC 4.2.1.59); trans-2-decenoyl-[acyl-carrier-protein] isomerase (EC 5.3.3.14). Genes: fabA (NOR51B_19, B8KWJ7)
  a (3R)-hydroxyacyl-[ACP] = a (2E)-enoyl-[ACP] + H2O [RHEA:13097]
  (3R)-hydroxydecanoyl-[ACP] = (2E)-decenoyl-[ACP] + H2O [RHEA:41860]
  (2E)-decenoyl-[ACP] = (3Z)-decenoyl-[ACP] [RHEA:23568]
Member: 3-oxoacyl-[acyl-carrier-protein] reductase (EC 1.1.1.100). Genes: fabG_4 (NOR51B_162, B8KQW1)
  a (3R)-hydroxyacyl-[ACP] + NADP(+) = a 3-oxoacyl-[ACP] + NADPH + H(+) [RHEA:17397]
Member: beta-ketoacyl-[acyl-carrier-protein] synthase I (EC 2.3.1.41). Genes: NOR51B_80 (B8KWJ6)
  a fatty acyl-[ACP] + malonyl-[ACP] + H(+) = a 3-oxoacyl-[ACP] + holo-[ACP] + CO2 [RHEA:22836]
  (3Z)-decenoyl-[ACP] + malonyl-[ACP] + H(+) = 3-oxo-(5Z)-dodecenoyl-[ACP] + holo-[ACP] + CO2 [RHEA:54940]
Member: beta-ketoacyl-[acyl-carrier-protein] synthase I (EC 2.3.1.41); beta-ketoacyl-[acyl-carrier-protein] synthase II (EC 2.3.1.179). Genes: fabF (NOR51B_1924, B8KQW3)
  a fatty acyl-[ACP] + malonyl-[ACP] + H(+) = a 3-oxoacyl-[ACP] + holo-[ACP] + CO2 [RHEA:22836]
  (9Z)-hexadecenoyl-[ACP] + malonyl-[ACP] + H(+) = 3-oxo-(11Z)-octadecenoyl-[ACP] + holo-[ACP] + CO2 [RHEA:55040]
Other members. Genes: acpP (NOR51B_345, B8KQW2), accB_2 (NOR51B_194, B8KW05)
